LOC105166983 targets
Sesamum indicum, PlantRegMap

Product: transcription factor RF2b
Method: promoter motif matches that lie in conserved elements or pass the FunTFBS conservation filter

Targets with a functional binding site (FunTFBS) (6):
LOC105155679 LOC105157616 LOC105162494 LOC105165927 LOC105166605 LOC105169504

Targets with a motif in a conserved element (68):
LOC105155317, LOC105155684, LOC105157395, LOC105157893, LOC105158030, LOC105158212, LOC105158352, LOC105159823, LOC105160817, LOC105161743, LOC105161794, LOC105161803, LOC105162294, LOC105162301, LOC105162332, LOC105162612, LOC105164090, LOC105164629, LOC105164704, LOC105164992, LOC105165197, LOC105165261, LOC105165429, LOC105166722, LOC105166824,
LOC105167308, LOC105167640, LOC105167958, LOC105167969, LOC105168112, LOC105168129, LOC105168305, LOC105169073, LOC105169243, LOC105170791, LOC105171752, LOC105172303, LOC105172512, LOC105172840, LOC105173513, LOC105173537, LOC105173907, LOC105174033, LOC105174503, LOC105174523, LOC105175084, LOC105175294, LOC105175402, LOC105176433, LOC105176497,
LOC105176933, LOC105177327, LOC105177716, LOC105177831, LOC105177837, LOC105178001, LOC105178081, LOC105178453, LOC105179159, LOC105179449, LOC105179453, LOC105179659, LOC105179746, TRNAD-GUC, TRNAK-CUU, TRNAL-UAG, TRNAP-AGG, TRNAT-CGU
